L-glutamate biosynthesis via GLT pathway in Caulochytrium protostelioides

Class: Amino-acid biosynthesis. Proteins placed by automatic annotation (unreviewed entries).

Sub-pathway: L-glutamate from 2-oxoglutarate and L-glutamine (NAD(+) route)
Step 1 of 1: glutamate synthase (NADH) (EC 1.4.1.14). Genes: CXG81DRAFT_9801 (A0A4P9XCN1)
  2 L-glutamate + NAD(+) = L-glutamine + 2-oxoglutarate + NADH + H(+) [RHEA:13753]
